ecModel (Yeast-Species-GEMs, ec_Saccharomyces_cerevisiae_GEM): Glycolysis (part 2 of 2)
Organism: Saccharomyces cerevisiae S288C
279 reactions and 63 genes.

139. hexokinase (D-fructose:ATP) (arm) (arm_r_0533)
   ATP + D-fructose -> pmet_r_0533  (cytoplasm)
   Genes: HXK1 [YFR053C] or HXK2 [YGL253W] or NGK1 [YLR446W]

140. hexokinase (D-fructose:ATP) (No1) (r_0533No1)
   pmet_r_0533 + 4.4587e-06 prot_P04806 -> ADP + D-fructose 6-phosphate + H+  (cytoplasm)
   Genes: HXK1 [YFR053C]

141. phosphofructokinase (arm) (arm_r_0886)
   ATP + D-fructose 6-phosphate -> pmet_r_0886  (cytoplasm)
   Genes: PFK1 [YGR240C] or PFK2 [YMR205C]

142. phosphofructokinase (No1) (r_0886No1)
   pmet_r_0886 + 7.7809e-07 prot_P16861 -> ADP + D-fructose 1,6-bisphosphate + H+  (cytoplasm)
   Genes: PFK1 [YGR240C]

143. fructose-bisphosphatase (No1) (r_0449No1)
   D-fructose 1,6-bisphosphate + H2O + 5.6689e-05 prot_P09201 -> D-fructose 6-phosphate + phosphate  (cytoplasm)
   Genes: FBP1 [YLR377C]

144. glucose-6-phosphate isomerase (reversible) (No1) (r_0467_REVNo1)
   D-fructose 6-phosphate + 4.2735e-07 prot_P12709 -> D-glucose 6-phosphate  (cytoplasm)
   Genes: PGI1 [YBR196C]

145. glucose-6-phosphate isomerase (No1) (r_0467No1)
   D-glucose 6-phosphate + 2.7778e-07 prot_P12709 -> D-fructose 6-phosphate  (cytoplasm)
   Genes: PGI1 [YBR196C]

146. phosphoglucomutase (arm) (arm_r_0888)
   D-glucose 6-phosphate -> pmet_r_0888  (cytoplasm)
   Genes: PGM1 [YKL127W] or PGM2 [YMR105C]

147. phosphoglucomutase (No1) (r_0888No1)
   pmet_r_0888 + 5.185e-07 prot_P33401 -> D-glucose 1-phosphate  (cytoplasm)
   Genes: PGM1 [YKL127W]

148. phosphoglucomutase (reversible) (arm) (arm_r_0888_REV)
   D-glucose 1-phosphate -> pmet_r_0888_REV  (cytoplasm)
   Genes: PGM1 [YKL127W] or PGM2 [YMR105C]

149. phosphoglucomutase (reversible) (No1) (r_0888_REVNo1)
   5.185e-07 prot_P33401 + pmet_r_0888_REV -> D-glucose 6-phosphate  (cytoplasm)
   Genes: PGM1 [YKL127W]

150. phosphoglucomutase (reversible) (No2) (r_0888_REVNo2)
   5.185e-07 prot_P37012 + pmet_r_0888_REV -> D-glucose 6-phosphate  (cytoplasm)
   Genes: PGM2 [YMR105C]

151. phosphoglucomutase (No2) (r_0888No2)
   pmet_r_0888 + 5.185e-07 prot_P37012 -> D-glucose 1-phosphate  (cytoplasm)
   Genes: PGM2 [YMR105C]

152. fructose-bisphosphate aldolase (No1) (r_0450No1)
   D-fructose 1,6-bisphosphate + 4.3066e-06 prot_P14540 -> dihydroxyacetone phosphate + glyceraldehyde 3-phosphate  (cytoplasm)
   Genes: FBA1 [YKL060C]

153. triose-phosphate isomerase (No1) (r_1054No1)
   dihydroxyacetone phosphate + 5.5556e-07 prot_P00942 -> glyceraldehyde 3-phosphate  (cytoplasm)
   Genes: TPI1 [YDR050C]

154. glyceraldehyde-3-phosphate dehydrogenase (arm) (arm_r_0486)
   glyceraldehyde 3-phosphate + NAD + phosphate -> pmet_r_0486  (cytoplasm)
   Genes: TDH3 [YGR192C] or TDH1 [YJL052W] or TDH2 [YJR009C]

155. glyceraldehyde-3-phosphate dehydrogenase (No1) (r_0486No1)
   pmet_r_0486 + 9.5785e-06 prot_P00359 -> 1,3-bisphospho-D-glycerate + H+ + NADH  (cytoplasm)
   Genes: TDH3 [YGR192C]

156. diphosphoglyceromutase (No1) (r_0356No1)
   1,3-bisphospho-D-glycerate + 5.2411e-07 prot_P00950 -> 2,3-bisphospho-D-glyceric acid + H+  (cytoplasm)
   Genes: GPM1 [YKL152C]

157. diphosphoglyceromutase (reversible) (No1) (r_0356_REVNo1)
   2,3-bisphospho-D-glyceric acid + H+ + 5.2411e-07 prot_P00950 -> 1,3-bisphospho-D-glycerate  (cytoplasm)
   Genes: GPM1 [YKL152C]

158. phosphoglycerate kinase (No1) (r_0892No1)
   1,3-bisphospho-D-glycerate + ADP + 2.8842e-07 prot_P00560 -> 3-phosphonato-D-glycerate(3-) + ATP  (cytoplasm)
   Genes: PGK1 [YCR012W]

159. phosphoglycerate mutase (arm) (arm_r_0893)
   3-phosphonato-D-glycerate(3-) -> pmet_r_0893  (cytoplasm)
   Genes: YOR283W or GPM1 [YKL152C]

160. phosphoglycerate mutase (No1) (r_0893No1)
   pmet_r_0893 + 3.3347e-07 prot_Q12040 -> 2-phospho-D-glyceric acid  (cytoplasm)
   Genes: YOR283W

161. enolase (arm) (arm_r_0366)
   2-phospho-D-glyceric acid -> pmet_r_0366  (cytoplasm)
   Genes: ENO1 [YGR254W] or ENO2 [YHR174W] or ERR3 [YMR323W] or ERR1 [YOR393W] or ERR2 [YPL281C]

162. enolase (No1) (r_0366No1)
   pmet_r_0366 + 1.2077e-06 prot_P00924 -> H2O + phosphoenolpyruvate  (cytoplasm)
   Genes: ENO1 [YGR254W]

163. pyruvate kinase (arm) (arm_r_0962)
   ADP + H+ + phosphoenolpyruvate -> pmet_r_0962  (cytoplasm)
   Genes: CDC19 [YAL038W] or PYK2 [YOR347C]

164. pyruvate kinase (No1) (r_0962No1)
   pmet_r_0962 + 1.1973e-06 prot_P00549 -> ATP + pyruvate  (cytoplasm)
   Genes: CDC19 [YAL038W]

165. pyruvate decarboxylase (arm) (arm_r_0959)
   H+ + pyruvate -> pmet_r_0959  (cytoplasm)
   Genes: MRK1 [YDL079C] or THI3 [YDL080C] or PDC6 [YGR087C] or PDC1 [YLR044C] or PDC5 [YLR134W]

166. pyruvate decarboxylase (No1) (r_0959No1)
   1.7361 prot_P50873 + pmet_r_0959 -> acetaldehyde + CO2  (cytoplasm)
   Genes: MRK1 [YDL079C]

167. acetaldehyde condensation (arm) (arm_r_0095)
   2 acetaldehyde -> pmet_r_0095  (cytoplasm)
   Genes: MRK1 [YDL079C] or THI3 [YDL080C] or PDC6 [YGR087C] or PDC1 [YLR044C] or PDC5 [YLR134W]

168. acetaldehyde condensation (No1) (r_0095No1)
   1.7361 prot_P50873 + pmet_r_0095 -> (R)-acetoin  (cytoplasm)
   Genes: MRK1 [YDL079C]

169. acetaldehyde condensation (No2) (r_0095No2)
   0.001462 prot_Q07471 + pmet_r_0095 -> (R)-acetoin  (cytoplasm)
   Genes: THI3 [YDL080C]

170. acetaldehyde condensation (No3) (r_0095No3)
   4.8733e-07 prot_P26263 + pmet_r_0095 -> (R)-acetoin  (cytoplasm)
   Genes: PDC6 [YGR087C]

171. acetaldehyde condensation (No4) (r_0095No4)
   4.8733e-07 prot_P06169 + pmet_r_0095 -> (R)-acetoin  (cytoplasm)
   Genes: PDC1 [YLR044C]

172. acetaldehyde condensation (No5) (r_0095No5)
   4.8733e-07 prot_P16467 + pmet_r_0095 -> (R)-acetoin  (cytoplasm)
   Genes: PDC5 [YLR134W]

173. pyruvate decarboxylase (acetoin-forming) (arm) (arm_r_0960)
   acetaldehyde + H+ + pyruvate -> pmet_r_0960  (cytoplasm)
   Genes: MRK1 [YDL079C] or THI3 [YDL080C] or PDC6 [YGR087C] or PDC1 [YLR044C] or PDC5 [YLR134W]

174. pyruvate decarboxylase (acetoin-forming) (No1) (r_0960No1)
   1.7361 prot_P50873 + pmet_r_0960 -> (R)-acetoin + CO2  (cytoplasm)
   Genes: MRK1 [YDL079C]

175. pyruvate decarboxylase (acetoin-forming) (No2) (r_0960No2)
   0.001462 prot_Q07471 + pmet_r_0960 -> (R)-acetoin + CO2  (cytoplasm)
   Genes: THI3 [YDL080C]

176. pyruvate decarboxylase (acetoin-forming) (No3) (r_0960No3)
   1.3889e-05 prot_P26263 + pmet_r_0960 -> (R)-acetoin + CO2  (cytoplasm)
   Genes: PDC6 [YGR087C]

177. pyruvate decarboxylase (acetoin-forming) (No4) (r_0960No4)
   1.3889e-05 prot_P06169 + pmet_r_0960 -> (R)-acetoin + CO2  (cytoplasm)
   Genes: PDC1 [YLR044C]

178. pyruvate decarboxylase (acetoin-forming) (No5) (r_0960No5)
   1.3889e-05 prot_P16467 + pmet_r_0960 -> (R)-acetoin + CO2  (cytoplasm)
   Genes: PDC5 [YLR134W]

179. alcohol dehydrogenase, (acetaldehyde to ethanol) (arm) (arm_r_2115)
   acetaldehyde + H+ + NADH -> pmet_r_2115  (cytoplasm)
   Genes: ADH5 [YBR145W] or ADH3 [YMR083W] or ADH2 [YMR303C] or ADH1 [YOL086C]

180. alcohol dehydrogenase, (acetaldehyde to ethanol) (No1) (r_2115No1)
   9.8155e-07 prot_P38113 + pmet_r_2115 -> ethanol + NAD  (cytoplasm)
   Genes: ADH5 [YBR145W]

181. alcohol dehydrogenase (ethanol to acetaldehyde) (arm) (arm_r_0163)
   ethanol + NAD -> pmet_r_0163  (cytoplasm)
   Genes: ADH5 [YBR145W] or ADH3 [YMR083W] or ADH2 [YMR303C] or ADH1 [YOL086C]

182. alcohol dehydrogenase (ethanol to acetaldehyde) (No1) (r_0163No1)
   pmet_r_0163 + 3.1023e-07 prot_P38113 -> acetaldehyde + H+ + NADH  (cytoplasm)
   Genes: ADH5 [YBR145W]

183. acetaldehyde dehydrogenase (arm) (arm_r_2116)
   acetaldehyde + H2O + NAD -> pmet_r_2116  (cytoplasm)
   Genes: ALD5 [YER073W] or HFD1 [YMR110C] or ALD3 [YMR169C] or ALD2 [YMR170C] or ALD4 [YOR374W] or ALD6 [YPL061W]

184. acetaldehyde dehydrogenase (No1) (r_2116No1)
   7.7375e-06 prot_P40047 + pmet_r_2116 -> acetate + H+ + NADH  (cytoplasm)
   Genes: ALD5 [YER073W]

185. acetaldehyde dehydrogenase (No2) (r_2116No2)
   1.41e-05 prot_Q04458 + pmet_r_2116 -> acetate + H+ + NADH  (cytoplasm)
   Genes: HFD1 [YMR110C]

186. acetaldehyde dehydrogenase (No3) (r_2116No3)
   1.41e-05 prot_P54114 + pmet_r_2116 -> acetate + H+ + NADH  (cytoplasm)
   Genes: ALD3 [YMR169C]

187. acetaldehyde dehydrogenase (No4) (r_2116No4)
   1.41e-05 prot_P47771 + pmet_r_2116 -> acetate + H+ + NADH  (cytoplasm)
   Genes: ALD2 [YMR170C]

188. acetaldehyde dehydrogenase (No5) (r_2116No5)
   7.7375e-06 prot_P46367 + pmet_r_2116 -> acetate + H+ + NADH  (cytoplasm)
   Genes: ALD4 [YOR374W]

189. acetaldehyde dehydrogenase (No6) (r_2116No6)
   3.655e-06 prot_P54115 + pmet_r_2116 -> acetate + H+ + NADH  (cytoplasm)
   Genes: ALD6 [YPL061W]

190. alcohol dehydrogenase (ethanol to acetaldehyde) (No2) (r_0163No2)
   pmet_r_0163 + 3.1023e-07 prot_P07246 -> acetaldehyde + H+ + NADH  (cytoplasm)
   Genes: ADH3 [YMR083W]

191. alcohol dehydrogenase (ethanol to acetaldehyde) (No3) (r_0163No3)
   pmet_r_0163 + 3.1023e-07 prot_P00331 -> acetaldehyde + H+ + NADH  (cytoplasm)
   Genes: ADH2 [YMR303C]

192. alcohol dehydrogenase (ethanol to acetaldehyde) (No4) (r_0163No4)
   pmet_r_0163 + 3.1023e-07 prot_P00330 -> acetaldehyde + H+ + NADH  (cytoplasm)
   Genes: ADH1 [YOL086C]

193. alcohol dehydrogenase, (acetaldehyde to ethanol) (No2) (r_2115No2)
   9.8155e-07 prot_P07246 + pmet_r_2115 -> ethanol + NAD  (cytoplasm)
   Genes: ADH3 [YMR083W]

194. alcohol dehydrogenase, (acetaldehyde to ethanol) (No3) (r_2115No3)
   9.8155e-07 prot_P00331 + pmet_r_2115 -> ethanol + NAD  (cytoplasm)
   Genes: ADH2 [YMR303C]

195. alcohol dehydrogenase, (acetaldehyde to ethanol) (No4) (r_2115No4)
   9.8155e-07 prot_P00330 + pmet_r_2115 -> ethanol + NAD  (cytoplasm)
   Genes: ADH1 [YOL086C]

196. pyruvate decarboxylase (No2) (r_0959No2)
   0.001462 prot_Q07471 + pmet_r_0959 -> acetaldehyde + CO2  (cytoplasm)
   Genes: THI3 [YDL080C]

197. pyruvate decarboxylase (No3) (r_0959No3)
   1.3889e-05 prot_P26263 + pmet_r_0959 -> acetaldehyde + CO2  (cytoplasm)
   Genes: PDC6 [YGR087C]

198. pyruvate decarboxylase (No4) (r_0959No4)
   1.3889e-05 prot_P06169 + pmet_r_0959 -> acetaldehyde + CO2  (cytoplasm)
   Genes: PDC1 [YLR044C]

199. pyruvate decarboxylase (No5) (r_0959No5)
   1.3889e-05 prot_P16467 + pmet_r_0959 -> acetaldehyde + CO2  (cytoplasm)
   Genes: PDC5 [YLR134W]

200. pyruvate kinase (No2) (r_0962No2)
   pmet_r_0962 + 1.1973e-06 prot_P52489 -> ATP + pyruvate  (cytoplasm)
   Genes: PYK2 [YOR347C]

201. enolase (reversible) (arm) (arm_r_0366_REV)
   H2O + phosphoenolpyruvate -> pmet_r_0366_REV  (cytoplasm)
   Genes: ENO1 [YGR254W] or ENO2 [YHR174W] or ERR3 [YMR323W] or ERR1 [YOR393W] or ERR2 [YPL281C]

202. enolase (reversible) (No1) (r_0366_REVNo1)
   8.1531e-06 prot_P00924 + pmet_r_0366_REV -> 2-phospho-D-glyceric acid  (cytoplasm)
   Genes: ENO1 [YGR254W]

203. phosphoglycerate mutase (reversible) (arm) (arm_r_0893_REV)
   2-phospho-D-glyceric acid -> pmet_r_0893_REV  (cytoplasm)
   Genes: YOR283W or GPM1 [YKL152C]

204. phosphoglycerate mutase (reversible) (No1) (r_0893_REVNo1)
   3.3347e-07 prot_Q12040 + pmet_r_0893_REV -> 3-phosphonato-D-glycerate(3-)  (cytoplasm)
   Genes: YOR283W

205. phosphoglycerate kinase (reversible) (No1) (r_0892_REVNo1)
   3-phosphonato-D-glycerate(3-) + ATP + 7.8468e-07 prot_P00560 -> 1,3-bisphospho-D-glycerate + ADP  (cytoplasm)
   Genes: PGK1 [YCR012W]

206. glyceraldehyde-3-phosphate dehydrogenase (reversible) (arm) (arm_r_0486_REV)
   1,3-bisphospho-D-glycerate + H+ + NADH -> pmet_r_0486_REV  (cytoplasm)
   Genes: TDH3 [YGR192C] or TDH1 [YJL052W] or TDH2 [YJR009C]

207. glyceraldehyde-3-phosphate dehydrogenase (reversible) (No1) (r_0486_REVNo1)
   3.7742e-06 prot_P00359 + pmet_r_0486_REV -> glyceraldehyde 3-phosphate + NAD + phosphate  (cytoplasm)
   Genes: TDH3 [YGR192C]

208. fructose-bisphosphate aldolase (reversible) (No1) (r_0450_REVNo1)
   dihydroxyacetone phosphate + glyceraldehyde 3-phosphate + 0.13889 prot_P14540 -> D-fructose 1,6-bisphosphate  (cytoplasm)
   Genes: FBA1 [YKL060C]

209. triose-phosphate isomerase (reversible) (No1) (r_1054_REVNo1)
   glyceraldehyde 3-phosphate + 1.6633e-08 prot_P00942 -> dihydroxyacetone phosphate  (cytoplasm)
   Genes: TPI1 [YDR050C]

210. D-fructose 1-phosphate D-glyceraldehyde-3-phosphate-lyase (reversible) (No1) (r_0322_REVNo1)
   D-glyceraldehyde + dihydroxyacetone phosphate + 0.13889 prot_P14540 -> D-fructose 1-phosphate  (cytoplasm)
   Genes: FBA1 [YKL060C]

211. D-fructose 1-phosphate D-glyceraldehyde-3-phosphate-lyase (No1) (r_0322No1)
   D-fructose 1-phosphate + 4.5687e-05 prot_P14540 -> D-glyceraldehyde + dihydroxyacetone phosphate  (cytoplasm)
   Genes: FBA1 [YKL060C]

212. sedoheptulose 1,7-bisphosphate D-glyceraldehyde-3-phosphate-lyase (reversible) (No1) (r_0990_REVNo1)
   D-erythrose 4-phosphate + dihydroxyacetone phosphate + 0.13889 prot_P14540 -> sedoheptulose 1,7-bisphosphate  (cytoplasm)
   Genes: FBA1 [YKL060C]

213. sedoheptulose 1,7-bisphosphate D-glyceraldehyde-3-phosphate-lyase (No1) (r_0990No1)
   sedoheptulose 1,7-bisphosphate + 0.092593 prot_P14540 -> D-erythrose 4-phosphate + dihydroxyacetone phosphate  (cytoplasm)
   Genes: FBA1 [YKL060C]

214. sedoheptulose bisphosphatase (No1) (r_2126No1)
   sedoheptulose 1,7-bisphosphate + 3.4294e-06 prot_P36136 -> phosphate + sedoheptulose 7-phosphate  (cytoplasm)
   Genes: SHB17 [YKR043C]

215. phosphofructokinase (s7p) (arm) (arm_r_0887)
   ATP + sedoheptulose 7-phosphate -> pmet_r_0887  (cytoplasm)
   Genes: PFK1 [YGR240C] or PFK2 [YMR205C]

216. phosphofructokinase (s7p) (No1) (r_0887No1)
   7.7809e-07 prot_P16861 + pmet_r_0887 -> ADP + H+ + sedoheptulose 1,7-bisphosphate  (cytoplasm)
   Genes: PFK1 [YGR240C]

217. phosphofructokinase (s7p) (No2) (r_0887No2)
   7.7809e-07 prot_P16862 + pmet_r_0887 -> ADP + H+ + sedoheptulose 1,7-bisphosphate  (cytoplasm)
   Genes: PFK2 [YMR205C]

218. glyceraldehyde-3-phosphate dehydrogenase (reversible) (No2) (r_0486_REVNo2)
   3.7742e-06 prot_P00360 + pmet_r_0486_REV -> glyceraldehyde 3-phosphate + NAD + phosphate  (cytoplasm)
   Genes: TDH1 [YJL052W]

219. glyceraldehyde-3-phosphate dehydrogenase (reversible) (No3) (r_0486_REVNo3)
   3.7742e-06 prot_P00358 + pmet_r_0486_REV -> glyceraldehyde 3-phosphate + NAD + phosphate  (cytoplasm)
   Genes: TDH2 [YJR009C]

220. phosphoglycerate mutase (reversible) (No2) (r_0893_REVNo2)
   5.2411e-07 prot_P00950 + pmet_r_0893_REV -> 3-phosphonato-D-glycerate(3-)  (cytoplasm)
   Genes: GPM1 [YKL152C]

221. enolase (reversible) (No2) (r_0366_REVNo2)
   8.1531e-06 prot_P00925 + pmet_r_0366_REV -> 2-phospho-D-glyceric acid  (cytoplasm)
   Genes: ENO2 [YHR174W]

222. enolase (reversible) (No3) (r_0366_REVNo3)
   8.1531e-06 prot_P42222 + pmet_r_0366_REV -> 2-phospho-D-glyceric acid  (cytoplasm)
   Genes: ERR3 [YMR323W]

223. enolase (reversible) (No4) (r_0366_REVNo4)
   8.1531e-06 prot_P0CX10 + pmet_r_0366_REV -> 2-phospho-D-glyceric acid  (cytoplasm)
   Genes: ERR1 [YOR393W]

224. enolase (reversible) (No5) (r_0366_REVNo5)
   8.1531e-06 prot_P0CX11 + pmet_r_0366_REV -> 2-phospho-D-glyceric acid  (cytoplasm)
   Genes: ERR2 [YPL281C]

225. enolase (No2) (r_0366No2)
   pmet_r_0366 + 1.2077e-06 prot_P00925 -> H2O + phosphoenolpyruvate  (cytoplasm)
   Genes: ENO2 [YHR174W]

226. enolase (No3) (r_0366No3)
   pmet_r_0366 + 1.2077e-06 prot_P42222 -> H2O + phosphoenolpyruvate  (cytoplasm)
   Genes: ERR3 [YMR323W]

227. enolase (No4) (r_0366No4)
   pmet_r_0366 + 1.2077e-06 prot_P0CX10 -> H2O + phosphoenolpyruvate  (cytoplasm)
   Genes: ERR1 [YOR393W]

228. enolase (No5) (r_0366No5)
   pmet_r_0366 + 1.2077e-06 prot_P0CX11 -> H2O + phosphoenolpyruvate  (cytoplasm)
   Genes: ERR2 [YPL281C]

229. phosphoglycerate mutase (No2) (r_0893No2)
   5.2411e-07 prot_P00950 + pmet_r_0893 -> 2-phospho-D-glyceric acid  (cytoplasm)
   Genes: GPM1 [YKL152C]

230. glyceraldehyde-3-phosphate dehydrogenase (No2) (r_0486No2)
   pmet_r_0486 + 9.5785e-06 prot_P00360 -> 1,3-bisphospho-D-glycerate + H+ + NADH  (cytoplasm)
   Genes: TDH1 [YJL052W]

231. glyceraldehyde-3-phosphate dehydrogenase (No3) (r_0486No3)
   pmet_r_0486 + 9.5785e-06 prot_P00358 -> 1,3-bisphospho-D-glycerate + H+ + NADH  (cytoplasm)
   Genes: TDH2 [YJR009C]

232. phosphofructokinase (No2) (r_0886No2)
   pmet_r_0886 + 7.7809e-07 prot_P16862 -> ADP + D-fructose 1,6-bisphosphate + H+  (cytoplasm)
   Genes: PFK2 [YMR205C]

233. hexokinase (D-fructose:ATP) (No2) (r_0533No2)
   pmet_r_0533 + 4.4587e-06 prot_P04807 -> ADP + D-fructose 6-phosphate + H+  (cytoplasm)
   Genes: HXK2 [YGL253W]

234. hexokinase (D-fructose:ATP) (No3) (r_0533No3)
   pmet_r_0533 + 4.4587e-06 prot_Q06204 -> ADP + D-fructose 6-phosphate + H+  (cytoplasm)
   Genes: NGK1 [YLR446W]

235. hexokinase (D-glucose:ATP) (arm) (arm_r_0534)
   ATP + D-glucose -> pmet_r_0534  (cytoplasm)
   Genes: GLK1 [YCL040W] or EMI2 [YDR516C] or HXK1 [YFR053C] or HXK2 [YGL253W] or NGK1 [YLR446W]

236. hexokinase (D-glucose:ATP) (No1) (r_0534No1)
   pmet_r_0534 + 1.8618e-07 prot_P17709 -> ADP + D-glucose 6-phosphate + H+  (cytoplasm)
   Genes: GLK1 [YCL040W]

237. hexokinase (D-glucose:ATP) (No2) (r_0534No2)
   pmet_r_0534 + 1.8618e-07 prot_Q04409 -> ADP + D-glucose 6-phosphate + H+  (cytoplasm)
   Genes: EMI2 [YDR516C]

238. hexokinase (D-glucose:ATP) (No3) (r_0534No3)
   0.00016633 prot_P04806 + pmet_r_0534 -> ADP + D-glucose 6-phosphate + H+  (cytoplasm)
   Genes: HXK1 [YFR053C]

239. hexokinase (D-glucose:ATP) (No4) (r_0534No4)
   0.00016633 prot_P04807 + pmet_r_0534 -> ADP + D-glucose 6-phosphate + H+  (cytoplasm)
   Genes: HXK2 [YGL253W]

240. hexokinase (D-glucose:ATP) (No5) (r_0534No5)
   0.00016633 prot_Q06204 + pmet_r_0534 -> ADP + D-glucose 6-phosphate + H+  (cytoplasm)
   Genes: NGK1 [YLR446W]

241. hexokinase (D-mannose:ATP) (arm) (arm_r_0535)
   ATP + D-mannose -> pmet_r_0535  (cytoplasm)
   Genes: HXK1 [YFR053C] or HXK2 [YGL253W] or NGK1 [YLR446W]

242. hexokinase (D-mannose:ATP) (No1) (r_0535No1)
   4.4587e-06 prot_P04806 + pmet_r_0535 -> ADP + D-mannose 6-phosphate + H+  (cytoplasm)
   Genes: HXK1 [YFR053C]

243. hexokinase (D-mannose:ATP) (No2) (r_0535No2)
   4.4587e-06 prot_P04807 + pmet_r_0535 -> ADP + D-mannose 6-phosphate + H+  (cytoplasm)
   Genes: HXK2 [YGL253W]

244. hexokinase (D-mannose:ATP) (No3) (r_0535No3)
   4.4587e-06 prot_Q06204 + pmet_r_0535 -> ADP + D-mannose 6-phosphate + H+  (cytoplasm)
   Genes: NGK1 [YLR446W]

245. indole-3-pyruvate decarboxylase (arm) (arm_r_0567)
   H+ + indole-3-pyruvate -> pmet_r_0567  (cytoplasm)
   Genes: MRK1 [YDL079C] or THI3 [YDL080C] or PDC6 [YGR087C] or PDC1 [YLR044C] or PDC5 [YLR134W]

246. indole-3-pyruvate decarboxylase (No1) (r_0567No1)
   1.7361 prot_P50873 + pmet_r_0567 -> CO2 + indol-3-ylacetaldehyde  (cytoplasm)
   Genes: MRK1 [YDL079C]

247. aldehyde dehydrogenase (tryptophol, NAD) (arm) (arm_r_0186)
   H+ + indol-3-ylacetaldehyde + NADH -> pmet_r_0186  (cytoplasm)
   Genes: ADH5 [YBR145W] or SFA1 [YDL168W] or ADH3 [YMR083W] or ADH2 [YMR303C] or ADH1 [YOL086C]

248. aldehyde dehydrogenase (tryptophol, NAD) (No1) (r_0186No1)
   1.6876e-07 prot_P38113 + pmet_r_0186 -> NAD + tryptophol  (cytoplasm)
   Genes: ADH5 [YBR145W]

249. aldehyde dehydrogenase (tryptophol, NAD) (No2) (r_0186No2)
   1.6876e-07 prot_P32771 + pmet_r_0186 -> NAD + tryptophol  (cytoplasm)
   Genes: SFA1 [YDL168W]

250. aldehyde dehydrogenase (tryptophol, NAD) (No3) (r_0186No3)
   1.6876e-07 prot_P07246 + pmet_r_0186 -> NAD + tryptophol  (cytoplasm)
   Genes: ADH3 [YMR083W]

251. aldehyde dehydrogenase (tryptophol, NAD) (No4) (r_0186No4)
   1.6876e-07 prot_P00331 + pmet_r_0186 -> NAD + tryptophol  (cytoplasm)
   Genes: ADH2 [YMR303C]

252. aldehyde dehydrogenase (tryptophol, NAD) (No5) (r_0186No5)
   1.6876e-07 prot_P00330 + pmet_r_0186 -> NAD + tryptophol  (cytoplasm)
   Genes: ADH1 [YOL086C]

253. indole-3-pyruvate decarboxylase (No2) (r_0567No2)
   0.001462 prot_Q07471 + pmet_r_0567 -> CO2 + indol-3-ylacetaldehyde  (cytoplasm)
   Genes: THI3 [YDL080C]

254. indole-3-pyruvate decarboxylase (No3) (r_0567No3)
   5.144e-05 prot_P26263 + pmet_r_0567 -> CO2 + indol-3-ylacetaldehyde  (cytoplasm)
   Genes: PDC6 [YGR087C]

255. indole-3-pyruvate decarboxylase (No4) (r_0567No4)
   5.144e-05 prot_P06169 + pmet_r_0567 -> CO2 + indol-3-ylacetaldehyde  (cytoplasm)
   Genes: PDC1 [YLR044C]

256. indole-3-pyruvate decarboxylase (No5) (r_0567No5)
   5.144e-05 prot_P16467 + pmet_r_0567 -> CO2 + indol-3-ylacetaldehyde  (cytoplasm)
   Genes: PDC5 [YLR134W]

257. phosphoenolpyruvate carboxykinase (No1) (r_0884No1)
   ATP + oxaloacetate + 7.3099e-06 prot_P10963 -> ADP + CO2 + phosphoenolpyruvate  (cytoplasm)
   Genes: PCK1 [YKR097W]

258. pyruvate dehydrogenase (No1) (r_0961No1)
   CoA [mitochondrion] + NAD [mitochondrion] + pyruvate [mitochondrion] + 3.9739e-06 prot_P09624 [cytoplasm] + 3.9739e-06 prot_P12695 [cytoplasm] + 3.9739e-06 prot_P16387 [cytoplasm] + 3.9739e-06 prot_P16451 [cytoplasm] + 3.9739e-06 prot_P32473 [cytoplasm] -> acetyl-CoA [mitochondrion] + CO2 [mitochondrion] + NADH [mitochondrion]
   Genes: PDB1 [YBR221C] and PDA1 [YER178W] and LPD1 [YFL018C] and PDX1 [YGR193C] and LAT1 [YNL071W]

259. tetrahydrofolate aminomethyltransferase (No1) (r_1030No1)
   5,10-methenyl-THF [mitochondrion] + H2O [mitochondrion] + 1.6898e-07 prot_P09624 [cytoplasm] + 1.6898e-07 prot_P39726 [cytoplasm] + 1.6898e-07 prot_P48015 [cytoplasm] + 1.6898e-07 prot_P49095 [cytoplasm] -> 5-formyltetrahydrofolic acid [mitochondrion] + H+ [mitochondrion]
   Genes: GCV3 [YAL044C] and GCV1 [YDR019C] and LPD1 [YFL018C] and GCV2 [YMR189W]

260. glycine-cleavage complex (lipoamide) (No1) (r_0504No1)
   H+ [mitochondrion] + L-glycine [mitochondrion] + lipoamide [mitochondrion] + 4.2801e-07 prot_P09624 [cytoplasm] + 4.2801e-07 prot_P39726 [cytoplasm] + 4.2801e-07 prot_P48015 [cytoplasm] + 4.2801e-07 prot_P49095 [cytoplasm] -> CO2 [mitochondrion] + S(8)-aminomethyldihydrolipoamide [mitochondrion]
   Genes: GCV3 [YAL044C] and GCV1 [YDR019C] and LPD1 [YFL018C] and GCV2 [YMR189W]

261. glycine-cleavage system (lipoamide) (No1) (r_0509No1)
   S(8)-aminomethyldihydrolipoamide [mitochondrion] + THF [mitochondrion] + 1.6898e-07 prot_P09624 [cytoplasm] + 1.6898e-07 prot_P39726 [cytoplasm] + 1.6898e-07 prot_P48015 [cytoplasm] + 1.6898e-07 prot_P49095 [cytoplasm] -> 5,10-methylenetetrahydrofolate [mitochondrion] + ammonium [mitochondrion] + dihydrolipoamide [mitochondrion]
   Genes: GCV3 [YAL044C] and GCV1 [YDR019C] and LPD1 [YFL018C] and GCV2 [YMR189W]

262. glycine-cleavage complex (lipoamide) (arm) (arm_r_0505)
   dihydrolipoamide + NAD -> pmet_r_0505  (mitochondrion)
   Genes: (GCV3 [YAL044C] and GCV1 [YDR019C] and LPD1 [YFL018C] and GCV2 [YMR189W]) or (KGD2 [YDR148C] and LPD1 [YFL018C] and KGD1 [YIL125W])

263. glycine-cleavage complex (lipoamide) (No1) (r_0505No1)
   3.0899e-07 prot_P09624 [cytoplasm] + 3.0899e-07 prot_P39726 [cytoplasm] + 3.0899e-07 prot_P48015 [cytoplasm] + 3.0899e-07 prot_P49095 [cytoplasm] + pmet_r_0505 [mitochondrion] -> H+ [mitochondrion] + lipoamide [mitochondrion] + NADH [mitochondrion]
   Genes: GCV3 [YAL044C] and GCV1 [YDR019C] and LPD1 [YFL018C] and GCV2 [YMR189W]

264. oxoglutarate dehydrogenase (lipoamide) (No1) (r_0832No1)
   2-oxoglutarate [mitochondrion] + H+ [mitochondrion] + lipoamide [mitochondrion] + 4.2801e-07 prot_P09624 [cytoplasm] + 4.2801e-07 prot_P19262 [cytoplasm] + 4.2801e-07 prot_P20967 [cytoplasm] -> CO2 [mitochondrion] + S(8)-succinyldihydrolipoamide [mitochondrion]
   Genes: KGD2 [YDR148C] and LPD1 [YFL018C] and KGD1 [YIL125W]

265. oxoglutarate dehydrogenase (dihydrolipoamide S-succinyltransferase) (No1) (r_0831No1)
   CoA [mitochondrion] + S(8)-succinyldihydrolipoamide [mitochondrion] + 1.6898e-07 prot_P09624 [cytoplasm] + 1.6898e-07 prot_P19262 [cytoplasm] + 1.6898e-07 prot_P20967 [cytoplasm] -> dihydrolipoamide [mitochondrion] + succinyl-CoA [mitochondrion]
   Genes: KGD2 [YDR148C] and LPD1 [YFL018C] and KGD1 [YIL125W]

266. glycine-cleavage complex (lipoamide) (No2) (r_0505No2)
   3.0899e-07 prot_P09624 [cytoplasm] + pmet_r_0505 [mitochondrion] + 3.0899e-07 prot_P19262 [cytoplasm] + 3.0899e-07 prot_P20967 [cytoplasm] -> H+ [mitochondrion] + lipoamide [mitochondrion] + NADH [mitochondrion]
   Genes: KGD2 [YDR148C] and LPD1 [YFL018C] and KGD1 [YIL125W]

267. glycine-cleavage complex (lipoylprotein) (No1) (r_0506No1)
   H+ [mitochondrion] + L-glycine [mitochondrion] + lipoylprotein [mitochondrion] + 1.6898e-07 prot_P09624 [cytoplasm] + 1.6898e-07 prot_P39726 [cytoplasm] + 1.6898e-07 prot_P48015 [cytoplasm] + 1.6898e-07 prot_P49095 [cytoplasm] -> CO2 [mitochondrion] + S(8)-aminomethyldihydrolipoylprotein [mitochondrion]
   Genes: GCV3 [YAL044C] and GCV1 [YDR019C] and LPD1 [YFL018C] and GCV2 [YMR189W]

268. glycine-cleavage complex (lipoylprotein) (No1) (r_0507No1)
   S(8)-aminomethyldihydrolipoylprotein [mitochondrion] + THF [mitochondrion] + 1.6898e-07 prot_P09624 [cytoplasm] + 1.6898e-07 prot_P39726 [cytoplasm] + 1.6898e-07 prot_P48015 [cytoplasm] + 1.6898e-07 prot_P49095 [cytoplasm] -> 5,10-methylenetetrahydrofolate [mitochondrion] + ammonium [mitochondrion] + dihydrolipoylprotein [mitochondrion]
   Genes: GCV3 [YAL044C] and GCV1 [YDR019C] and LPD1 [YFL018C] and GCV2 [YMR189W]

269. glycine-cleavage complex (lipoylprotein) (No1) (r_0508No1)
   dihydrolipoylprotein [mitochondrion] + NAD [mitochondrion] + 1.6898e-07 prot_P09624 [cytoplasm] + 1.6898e-07 prot_P39726 [cytoplasm] + 1.6898e-07 prot_P48015 [cytoplasm] + 1.6898e-07 prot_P49095 [cytoplasm] -> H+ [mitochondrion] + lipoylprotein [mitochondrion] + NADH [mitochondrion]
   Genes: GCV3 [YAL044C] and GCV1 [YDR019C] and LPD1 [YFL018C] and GCV2 [YMR189W]

270. phosphopentomutase (arm) (arm_r_0907)
   alpha-D-ribose 1-phosphate(2-) -> pmet_r_0907  (cytoplasm)
   Genes: PGM1 [YKL127W] or PGM2 [YMR105C] or PRM15 [YMR278W]

271. phosphopentomutase (No1) (r_0907No1)
   5.185e-07 prot_P33401 + pmet_r_0907 -> ribose-5-phosphate  (cytoplasm)
   Genes: PGM1 [YKL127W]

272. phosphopentomutase (reversible) (arm) (arm_r_0907_REV)
   ribose-5-phosphate -> pmet_r_0907_REV  (cytoplasm)
   Genes: PGM1 [YKL127W] or PGM2 [YMR105C] or PRM15 [YMR278W]

273. phosphopentomutase (reversible) (No1) (r_0907_REVNo1)
   5.185e-07 prot_P33401 + pmet_r_0907_REV -> alpha-D-ribose 1-phosphate(2-)  (cytoplasm)
   Genes: PGM1 [YKL127W]

274. phosphopentomutase (reversible) (No2) (r_0907_REVNo2)
   5.185e-07 prot_P37012 + pmet_r_0907_REV -> alpha-D-ribose 1-phosphate(2-)  (cytoplasm)
   Genes: PGM2 [YMR105C]

275. phosphopentomutase (reversible) (No3) (r_0907_REVNo3)
   1.6057e-06 prot_Q03262 + pmet_r_0907_REV -> alpha-D-ribose 1-phosphate(2-)  (cytoplasm)
   Genes: PRM15 [YMR278W]

276. phosphopentomutase (No2) (r_0907No2)
   5.185e-07 prot_P37012 + pmet_r_0907 -> ribose-5-phosphate  (cytoplasm)
   Genes: PGM2 [YMR105C]

277. phosphopentomutase (No3) (r_0907No3)
   pmet_r_0907 + 1.6057e-06 prot_Q03262 -> ribose-5-phosphate  (cytoplasm)
   Genes: PRM15 [YMR278W]

278. UDPglucose 4-epimerase (No1) (r_1070No1)
   UDP-D-glucose + 2.864e-06 prot_P04397 -> UDP-D-galactose  (cytoplasm)
   Genes: GAL10 [YBR019C]

279. UDPglucose 4-epimerase (reversible) (No1) (r_1070_REVNo1)
   UDP-D-galactose + 2.864e-06 prot_P04397 -> UDP-D-glucose  (cytoplasm)
   Genes: GAL10 [YBR019C]